Protein translocation > nucleus > nucleocytoplasmic transport > nuclear pore complex (NPC) > linker subcomplex > scaffold nucleoporin (NUP88)
Cardamine hirsuta, MapMan bin assignment (PLAZA 5.0)

Identifier: 23.5.1.1.3.2
Parent bin: Protein translocation > nucleus > nucleocytoplasmic transport > nuclear pore complex (NPC) > linker subcomplex

Genes assigned to this bin (1):
- CARHR207600
